Organism: Punica granatum
Source: MapMan bin assignment (PLAZA 5.0)

Subgroup 1 (4):
PGR031G0154, PGR083G0396, PGR083G1260, PGR083G1599

Subgroup 2 (2):
PGR142G1512 PGR142G3198

MapMan bin: Protein modification > phosphorylation > TKL protein kinase superfamily > LRR-XIII protein kinase families
Identifier: 18.4.1.13
Parent bin: Protein modification > phosphorylation > TKL protein kinase superfamily
Child terms with annotated genes: Protein modification > phosphorylation > TKL protein kinase superfamily > LRR-XIII protein kinase families > protein kinase (LRR-XIIIa) (4); Protein modification > phosphorylation > TKL protein kinase superfamily > LRR-XIII protein kinase families > protein kinase (LRR-XIIIb) (2)
